# Multi-process regulation > SnRK1-kinase regulatory system > SnRK1 protein kinase complex

Organism: Populus trichocarpa
Source: MapMan bin assignment (PLAZA 5.0)

Multi-process regulation > SnRK1-kinase regulatory system > SnRK1 protein kinase complex > catalytic subunit alpha (3):
- LOC7497360 (SNF1-related protein kinase catalytic subunit alpha KIN10)
- LOC7480582 (SNF1-related protein kinase catalytic subunit alpha KIN10)
- LOC7461096 (SNF1-related protein kinase catalytic subunit alpha KIN10)

Multi-process regulation > SnRK1-kinase regulatory system > SnRK1 protein kinase complex > regulatory subunit beta (7):
LOC18098225 LOC18105357 LOC7463306 LOC7463652 LOC7467971 LOC7482639 LOC7489302

Multi-process regulation > SnRK1-kinase regulatory system > SnRK1 protein kinase complex > regulatory subunit gamma (4):
- LOC18107068 (SNF1-related protein kinase regulatory subunit gamma-1-like)
- LOC7454550 (SNF1-related protein kinase regulatory subunit gamma-1)
- LOC7454708 (SNF1-related protein kinase regulatory subunit gamma-1)
- LOC7456365 (SNF1-related protein kinase regulatory subunit gamma-1)

Multi-process regulation > SnRK1-kinase regulatory system > SnRK1 protein kinase complex > regulatory subunit betagamma (5):
LOC18098699, LOC18101838, LOC7475962, LOC7481751, Potri.005G029900

Identifier: 27.3.1
Parent bin: Multi-process regulation > SnRK1-kinase regulatory system
Child terms with annotated genes: Multi-process regulation > SnRK1-kinase regulatory system > SnRK1 protein kinase complex > catalytic subunit alpha (3); Multi-process regulation > SnRK1-kinase regulatory system > SnRK1 protein kinase complex > regulatory subunit beta (7); Multi-process regulation > SnRK1-kinase regulatory system > SnRK1 protein kinase complex > regulatory subunit gamma (4); Multi-process regulation > SnRK1-kinase regulatory system > SnRK1 protein kinase complex > regulatory subunit betagamma (5)
